Triacylglycerol biosynthesis in Hydrogenophaga intermedia

Class: Glycerolipid metabolism. Proteins placed by automatic annotation (unreviewed entries).

Member: diacylglycerol O-acyltransferase (EC 2.3.1.20). Genes: BN948_04139 (A0A1L1PK00)
  an acyl-CoA + a 1,2-diacyl-sn-glycerol = a triacyl-sn-glycerol + CoA [RHEA:10868]
